Muscle contraction

Organism: Schizosaccharomyces pombe
Source: Reactome R-SPO-397014

Inferred computationally, by protein orthology, from the curated human pathway; names of forms and residue numbers follow that pathway's proteins.

Sub-pathways:
- Smooth Muscle Contraction
- Cardiac conduction

Genes (sub-pathways included) (3): cch1, ccr1, pmc1